L-leucine biosynthesis in Neurospora crassa OR74A

Class: Amino-acid biosynthesis. Proteins placed by automatic annotation (unreviewed entries).

Sub-pathway: L-leucine from 3-methyl-2-oxobutanoate
Step 2 of 4: 3-isopropylmalate dehydratase (EC 4.2.1.33). Genes: leu-2 (NCU04385, Q7RZ87)
  (2R,3S)-3-isopropylmalate = (2S)-2-isopropylmalate [RHEA:32287]
